A KEGG organism pathway
Organism: Simiduia litorea (Prokaryotes > Bacteria > other Gammaproteobacteria > Simiduia)
The steps and any description are KEGG's general ones. This genome's genes are matched to them by orthology.
Only part of this genome's gene assignments is listed here.

[Reactions]
- UDP-glucose <=> UDP-glucuronate. UDP-glucose + H2O + 2 NAD+ <=> UDP-glucuronate + 2 NADH + 2 H+ (R00286, EC 1.1.1.22). Catalysed by UDPglucose 6-dehydrogenase: R50072_03630.
- D-Glucose 1-phosphate => UDP-glucose. UTP + D-Glucose 1-phosphate <=> Diphosphate + UDP-glucose (R00289, EC 2.7.7.9). Catalysed by UTP--glucose-1-phosphate uridylyltransferase: galU (R50072_19330).
- D-Glucuronate <=> D-Fructuronate (R01482, EC 5.3.1.12). Catalysed by glucuronate isomerase: uxaC (R50072_33670).
- D-Galacturonate <=> D-Tagaturonate (R01983, EC 5.3.1.12). Catalysed by glucuronate isomerase: uxaC.
- 2,5-Dioxopentanoate => 2-Oxoglutarate. 2,5-Dioxopentanoate + NADP+ + H2O <=> 2-Oxoglutarate + NADPH + H+ (R00264, EC 1.2.1.26). Catalysed by 2,5-dioxopentanoate dehydrogenase: R50072_23030.
- Pectate => 4-(4-Deoxy-alpha-D-gluc-4-enuronosyl)-D-galacturonate. Pectate <=> 4-(4-Deoxy-alpha-D-gluc-4-enuronosyl)-D-galacturonate + Pectate (R02361, EC 4.2.2.2). Catalysed by pectate lyase: R50072_33860.
- 2-Dehydro-3-deoxy-D-gluconate <=> (4S)-4,6-Dihydroxy-2,5-dioxohexanoate. 2-Dehydro-3-deoxy-D-gluconate + NAD+ <=> (4S)-4,6-Dihydroxy-2,5-dioxohexanoate + NADH + H+ (R01542, EC 1.1.1.127). Catalysed by 2-dehydro-3-deoxy-D-gluconate 5-dehydrogenase: kduD (R50072_34090).
- D-Ribulose 5-phosphate <=> D-Xylulose 5-phosphate (R01529, EC 5.1.3.1). Catalysed by ribulose-phosphate 3-epimerase: rpe (R50072_31300).

Name of this pathway: Pentose and glucuronate interconversions - Simiduia litorea
KEGG pathway slio00040
Class: Metabolism > Carbohydrate metabolism
